# Fluorobenzoate degradation - Jeongeupia sp. HS-3
KEGG pathway jes00364
Organism: Jeongeupia sp. HS-3 (Prokaryotes > Bacteria > Betaproteobacteria > Jeongeupia)
Derived from the reference map by orthology, which does not show that the pathway is active here.
Class: Metabolism > Xenobiotics biodegradation and metabolism

Reactions:
5-Fluoromuconolactone => 2-Maleylacetate. 5-Fluoromuconolactone + H2O <=> 2-Maleylacetate + Hydrofluoric acid (R08120, EC 3.1.1.45). Catalysed by carboxymethylenebutenolidase: JHS3_12800, JHS3_25730.
4-Fluoromuconolactone => 2-Maleylacetate. 4-Fluoromuconolactone + H2O <=> 2-Maleylacetate + Hydrofluoric acid (R08121, EC 3.1.1.45). Catalysed by carboxymethylenebutenolidase: JHS3_12800, JHS3_25730.
